Pathway: Alanine, aspartate and glutamate metabolism - Pongo abelii (Sumatran orangutan)
KEGG pathway pon00250
Organism: Pongo abelii (Sumatran orangutan) (Eukaryotes > Animals > Mammals > Primates)
The steps and any description are KEGG's general ones. This genome's genes are matched to them by orthology.
Class: Metabolism > Amino acid metabolism

[GABA (gamma-Aminobutyrate) shunt (module M00027, complete in this genome)]
1) L-Glutamate => 4-Aminobutanoate. L-Glutamate <=> 4-Aminobutanoate + CO2 (R00261, EC 4.1.1.15). Catalysed by glutamate decarboxylase: GAD1 (100173252), GAD2 (100437788).
2) 4-Aminobutanoate <=> Succinate semialdehyde. 4-Aminobutanoate + 2-Oxoglutarate <=> Succinate semialdehyde + L-Glutamate (R01648, EC 2.6.1.19). Catalysed by 4-aminobutyrate aminotransferase / (S)-3-amino-2-methylpropionate transaminase: ABAT (100174312).
3) Succinate semialdehyde => Succinate. Succinate semialdehyde + NAD+ + H2O <=> Succinate + NADH + H+ (R00713, EC 1.2.1.24). Catalysed by succinate-semialdehyde dehydrogenase: ALDH5A1 (100458767).

[Further reactions]
- L-Glutamate <=> Ammonia + 2-Oxoglutarate. L-Glutamate + NAD+ + H2O <=> 2-Oxoglutarate + Ammonia + NADH + H+ (R00243, EC 1.4.1.3). Catalysed by glutamate dehydrogenase (NAD(P)+): GLUD1 (100443755), GLUD2 (100443862), 100446960, 129047354, 129053123, 129053465.
- L-Glutamate <=> Ammonia + 2-Oxoglutarate. L-Glutamate + NADP+ + H2O <=> 2-Oxoglutarate + Ammonia + NADPH + H+ (R00248, EC 1.4.1.3). Catalysed by glutamate dehydrogenase (NAD(P)+): GLUD1, GLUD2, 100446960, 129047354, 129053123, 129053465.
- L-Glutamate => L-Glutamine. ATP + L-Glutamate + Ammonia <=> ADP + Orthophosphate + L-Glutamine (R00253, EC 6.3.1.2). Catalysed by glutamine synthetase: GLUL (100452390).
- L-Glutamine => Ammonia + L-Glutamate. L-Glutamine + H2O <=> L-Glutamate + Ammonia (R00256, EC 3.5.1.2, 6.3.5.5). Catalysed by glutaminase: GLS (100431592), GLS2 (100453856), GLS (129054461); carbamoyl-phosphate synthase / aspartate carbamoyltransferase / dihydroorotase: CAD (100444071).
- Ammonia => Carbamoyl phosphate. 2 ATP + Ammonia + CO2 + H2O <=> 2 ADP + Orthophosphate + Carbamoyl phosphate (R00149, EC 6.3.4.16). Catalysed by carbamoyl-phosphate synthase (ammonia): CPS1 (100442727).
- L-Glutamine => Carbamoyl phosphate. 2 ATP + L-Glutamine + HCO3- + H2O <=> 2 ADP + Orthophosphate + L-Glutamate + Carbamoyl phosphate (R00575, EC 6.3.5.5). Catalysed by carbamoyl-phosphate synthase / aspartate carbamoyltransferase / dihydroorotase: CAD.
- 2-Oxoglutaramate => 2-Oxoglutarate. 2-Oxoglutaramate + H2O <=> 2-Oxoglutarate + Ammonia (R00269, EC 3.5.1.3). Catalysed by omega-amidase: NIT2 (103890113).
- L-Glutamine => D-Glucosamine 6-phosphate. L-Glutamine + D-Fructose 6-phosphate <=> L-Glutamate + D-Glucosamine 6-phosphate (R00768, EC 2.6.1.16). Catalysed by glutamine---fructose-6-phosphate transaminase (isomerizing): GFPT2 (100173251), GFPT1 (100433102).
- L-Glutamine => 5-Phosphoribosylamine. 5-Phosphoribosylamine + Diphosphate + L-Glutamate <=> L-Glutamine + 5-Phospho-alpha-D-ribose 1-diphosphate + H2O (R01072, EC 2.4.2.14). Catalysed by amidophosphoribosyltransferase: PPAT (100455501).
- (S)-1-Pyrroline-5-carboxylate <=> L-Glutamate. (S)-1-Pyrroline-5-carboxylate + NAD+ + 2 H2O <=> L-Glutamate + NADH + H+ (R00707, EC 1.2.1.88). Catalysed by 1-pyrroline-5-carboxylate dehydrogenase: ALDH4A1 (100172770).
- (S)-1-Pyrroline-5-carboxylate <=> L-Glutamate. (S)-1-Pyrroline-5-carboxylate + NADP+ + 2 H2O <=> L-Glutamate + NADPH + H+ (R00708, EC 1.2.1.88). Catalysed by 1-pyrroline-5-carboxylate dehydrogenase: ALDH4A1.
- Citrate => beta-Citryl-L-glutamate. ATP + Citrate + L-Glutamate <=> ADP + Orthophosphate + beta-Citryl-L-glutamate (R10677, EC 6.3.1.17). Catalysed by beta-citrylglutamate/N-acetylaspartylglutamate synthase: RIMKLB (100441104).
- L-Alanine <=> Pyruvate. L-Alanine + 2-Oxoglutarate <=> Pyruvate + L-Glutamate (R00258, EC 2.6.1.2). Catalysed by alanine transaminase: GPT (100449644), GPT2 (100458005).
- L-Alanine => Pyruvate. L-Alanine + Glyoxylate <=> Pyruvate + Glycine (R00369, EC 2.6.1.44). Catalysed by alanine-glyoxylate transaminase / (R)-3-amino-2-methylpropionate-pyruvate transaminase: AGXT2 (100171524); alanine-glyoxylate transaminase / serine-glyoxylate transaminase / serine-pyruvate transaminase: AGXT (100171897).
- 2-Oxosuccinamate => Oxaloacetate. 2-Oxosuccinamate + H2O <=> Oxaloacetate + Ammonia (R00348, EC 3.5.1.3). Catalysed by omega-amidase: NIT2.
- L-Aspartate <=> Oxaloacetate. L-Aspartate + 2-Oxoglutarate <=> Oxaloacetate + L-Glutamate (R00355, EC 2.6.1.1). Catalysed by aspartate aminotransferase, cytoplasmic: GOT1 (100173864), GOT1L1 (100454079); aspartate aminotransferase, mitochondrial: GOT2 (100171753).
- L-Aspartate => Oxaloacetate. L-Aspartate + H2O + Oxygen <=> Oxaloacetate + Ammonia + Hydrogen peroxide (R00357, EC 1.4.3.2). Catalysed by L-amino-acid oxidase: IL4I1 (100936174).
- D-Aspartate => Oxaloacetate. D-Aspartate + H2O + Oxygen <=> Oxaloacetate + Ammonia + Hydrogen peroxide (R00359, EC 1.4.3.1). Catalysed by D-aspartate oxidase: DDO (100435642).
- L-Asparagine => L-Aspartate. L-Asparagine + H2O <=> L-Aspartate + Ammonia (R00485, EC 3.5.1.1). Catalysed by L-asparaginase / beta-aspartyl-peptidase: ASRGL1 (100459800).
- L-Aspartate => N-Acetyl-L-aspartate. Acetyl-CoA + L-Aspartate <=> CoA + N-Acetyl-L-aspartate (R00487, EC 2.3.1.17). Catalysed by aspartate N-acetyltransferase: ASPNAT (100436366).
- N-Acetyl-L-aspartate => L-Aspartate. N-Acetyl-L-aspartate + H2O <=> Acetate + L-Aspartate (R00488, EC 3.5.1.15). Catalysed by aspartoacylase: ASPA (100173374).
- L-Aspartate <=> L-Asparagine. ATP + L-Aspartate + L-Glutamine + H2O <=> AMP + Diphosphate + L-Asparagine + L-Glutamate (R00578, EC 6.3.5.4). Catalysed by asparagine synthase (glutamine-hydrolysing): ASNS (100173456), 112134602.
- L-Aspartate => N6-(1,2-Dicarboxyethyl)-AMP. GTP + IMP + L-Aspartate <=> GDP + Orthophosphate + N6-(1,2-Dicarboxyethyl)-AMP (R01135, EC 6.3.4.4). Catalysed by adenylosuccinate synthase: ADSS1 (100441366), ADSS2 (100443683).
- N6-(1,2-Dicarboxyethyl)-AMP => Fumarate. N6-(1,2-Dicarboxyethyl)-AMP <=> Fumarate + AMP (R01083, EC 4.3.2.2). Catalysed by adenylosuccinate lyase: ADSL (100437003).
- L-Aspartate => N-Carbamoyl-L-aspartate. Carbamoyl phosphate + L-Aspartate <=> Orthophosphate + N-Carbamoyl-L-aspartate (R01397, EC 2.1.3.2). Catalysed by carbamoyl-phosphate synthase / aspartate carbamoyltransferase / dihydroorotase: CAD.
- L-Aspartate => N-(L-Arginino)succinate. ATP + L-Citrulline + L-Aspartate <=> AMP + Diphosphate + N-(L-Arginino)succinate (R01954, EC 6.3.4.5). Catalysed by argininosuccinate synthase: ASS1 (100173817).
- N-(L-Arginino)succinate => Fumarate. N-(L-Arginino)succinate <=> Fumarate + L-Arginine (R01086, EC 4.3.2.1). Catalysed by argininosuccinate lyase: ASL (100455650).
- N-Acetyl-L-aspartate => N-Acetylaspartylglutamate. ATP + N-Acetyl-L-aspartate + L-Glutamate <=> ADP + Orthophosphate + N-Acetylaspartylglutamate (R10678, EC 6.3.2.41, 6.3.2.42). Catalysed by beta-citrylglutamate/N-acetylaspartylglutamate synthase: RIMKLB; N-acetylaspartylglutamate/N-acetylaspartylglutamylglutamate synthase: RIMKLA (100457877).
- N-Acetylaspartylglutamate => N-Acetyl-L-aspartate. N-Acetylaspartylglutamate + H2O <=> N-Acetyl-L-aspartate + L-Glutamate (R10687, EC 3.4.17.21). Catalysed by glutamate carboxypeptidase II (folate hydrolase 1): FOLH1 (100453848).
- N-Acetylaspartylglutamate => N-Acetylaspartylglutamylglutamate. ATP + N-Acetylaspartylglutamate + L-Glutamate <=> ADP + Orthophosphate + N-Acetylaspartylglutamylglutamate (R10693, EC 6.3.2.42). Catalysed by N-acetylaspartylglutamate/N-acetylaspartylglutamylglutamate synthase: RIMKLA.
- N-Acetylaspartylglutamylglutamate => N-Acetylaspartylglutamate. N-Acetylaspartylglutamylglutamate + H2O <=> N-Acetylaspartylglutamate + L-Glutamate (R10688, EC 3.4.17.21). Catalysed by glutamate carboxypeptidase II (folate hydrolase 1): FOLH1.

[Modules complete in this genome]
- GABA (gamma-Aminobutyrate) shunt (M00027)
